EMBL GEMs Zhongshania aliphaticivorans SM2: Folate biosynthesis
Organism: Zhongshania aliphaticivorans SM2
3 reactions and 3 genes.
The model file names no subsystems; reactions are grouped by the subsystem or pathway that their identifiers have in BiGG, VMH, KEGG or MetaCyc, so a group may be only a fragment of its pathway.

1. Dihydroneopterin aldolase (DHNPA_1)
   Dihydroneopterin -> Glycolaldehyde + 2 Amino 4 hydroxy 6 hydroxymethyl 7 8 dihydropteridine  (cytosol)
   Genes: folK

2. Dihydropteroate synthase (DHPS)
   4-Aminobenzoate + 2 Amino 4 hydroxy 6 hydroxymethyl 7 8 dihydropteridine -> Dihydropteroate + H2O  (cytosol)
   Genes: folP

3. PABB, EC 2.6.1.85
   Chorismate + Ammonium -> 4-amino-4-deoxychorismate + H2O  (cytosol)
   Genes: AZF00_RS08130